A KEGG organism pathway
Organism: Streptococcus canis (Prokaryotes > Bacteria > Bacilli > Streptococcus)
Derived from the reference map by orthology, which does not show that the pathway is active here.

[Reactions]
  1-Acyl-sn-glycerol 3-phosphate => Phosphatidate. Phosphatidate + CoA <=> 1-Acyl-sn-glycerol 3-phosphate + Acyl-CoA (R02241, EC 2.3.1.51). Catalysed by 1-acyl-sn-glycerol-3-phosphate acyltransferase: plsC (NCTC12191_01289).
  Glycerol => sn-Glycerol 3-phosphate. ATP + Glycerol <=> ADP + sn-Glycerol 3-phosphate (R00847, EC 2.7.1.30). Catalysed by glycerol kinase: glpK (NCTC12191_01077).
  Acyl phosphate + sn-Glycerol 3-phosphate => 1-Acyl-sn-glycerol 3-phosphate. Acyl phosphate + sn-Glycerol 3-phosphate <=> 1-Acyl-sn-glycerol 3-phosphate + Orthophosphate (R12241, EC 2.3.1.275). Catalysed by acyl phosphate:glycerol-3-phosphate acyltransferase: plsY (NCTC12191_01501).
  1,2-Diacyl-sn-glycerol => Phosphatidate. ATP + 1,2-Diacyl-sn-glycerol <=> ADP + Phosphatidate (R02240, EC 2.7.1.107). Catalysed by diacylglycerol kinase (ATP): dagK_2 (NCTC12191_01923).
  Diglucosyldiacylglycerol => Glycerophosphoglycoglycerolipid. Phosphatidylglycerol + Diglucosyldiacylglycerol <=> 1,2-Diacyl-sn-glycerol + Glycerophosphoglycoglycerolipid (R05081, EC 2.7.8.20). Catalysed by lipoteichoic acid synthase: ltaS1 (NCTC12191_01865).
  Digalactosyl-diacylglycerol => 1,2-Diacyl-3-beta-D-galactosyl-sn-glycerol. Digalactosyl-diacylglycerol + H2O <=> 1,2-Diacyl-3-beta-D-galactosyl-sn-glycerol + D-Galactose (R04470, EC 3.2.1.22). Catalysed by alpha-galactosidase: rafA (NCTC12191_00337).
  1,2-Diacyl-sn-glycerol => 1,2-Diacyl-3-alpha-D-glucosyl-sn-glycerol. UDP-glucose + 1,2-Diacyl-sn-glycerol <=> UDP + 1,2-Diacyl-3-alpha-D-glucosyl-sn-glycerol (R10850, EC 2.4.1.337). Catalysed by 1,2-diacylglycerol 3-alpha-glucosyltransferase: mgtA (NCTC12191_00029).
  1,2-Diacyl-3-alpha-D-glucosyl-sn-glycerol => alpha-Kojibiosyldiacylglycerol. UDP-glucose + 1,2-Diacyl-3-alpha-D-glucosyl-sn-glycerol <=> UDP + alpha-Kojibiosyldiacylglycerol (R05164, EC 2.4.1.208). Catalysed by 1,2-diacylglycerol-3-alpha-glucose alpha-1,2-glucosyltransferase: NCTC12191_00030.
  alpha-Kojibiosyldiacylglycerol => Glycerophosphoglycoglycerolipid. Phosphatidylglycerol + alpha-Kojibiosyldiacylglycerol <=> 1,2-Diacyl-sn-glycerol + Glycerophosphoglycoglycerolipid (R10849, EC 2.7.8.20). Catalysed by lipoteichoic acid synthase: ltaS1.
  Glycerol <=> Glycerone. Glycerol + NAD+ <=> Glycerone + NADH + H+ (R01034, EC 1.1.1.6). Catalysed by glycerol dehydrogenase: gldA (NCTC12191_00357).
  Glycerone => Glycerone phosphate. Phosphoenolpyruvate + Glycerone <=> Pyruvate + Glycerone phosphate (R01012, EC 2.7.1.121). Catalysed by phosphoenolpyruvate---glycerone phosphotransferase subunit DhaK: dhaK (NCTC12191_00020); phosphoenolpyruvate---glycerone phosphotransferase subunit DhaL: dhaL (NCTC12191_00019); phosphoenolpyruvate---glycerone phosphotransferase subunit DhaM: dhaM (NCTC12191_00018).
  Acyl-[acyl-carrier protein] => Acyl phosphate. Acyl-[acyl-carrier protein] + Orthophosphate <=> Acyl phosphate + Acyl-carrier protein (R12240, EC 2.3.1.274). Catalysed by phosphate acyltransferase: plsX (NCTC12191_00542).

[Compounds on the reference map, across all species]
UDP-glucose; Acyl-CoA; sn-Glycerol 3-phosphate; D-Glucose 1-phosphate; Glycerone phosphate; Glycerol; Fatty acid; Acyl-[acyl-carrier protein]; Glycerone; 3-Phospho-D-glycerate; D-Glycerate; Phosphatidate; Triacylglycerol; D-Glyceraldehyde; 2-Phospho-D-glycerate; 1,2-Diacyl-sn-glycerol; 1-Acyl-sn-glycerol 3-phosphate; 3-Hydroxypropanal; 1-Acylglycerol; Acyl phosphate; Propane-1,3-diol; 1,2-Diacyl-3-beta-D-galactosyl-sn-glycerol; 3-D-Glucosyl-1,2-diacylglycerol; 2-Acyl-3-O-(beta-D-galactosyl)-sn-glycerol; 1,2-Diacyl-3-[3-(alpha-D-N-acetylneuraminyl)-beta-D-galactosyl]-sn-glycerol; 3-beta-D-Galactosyl-sn-glycerol; Digalactosyl-diacylglycerol; Acyl1-monogalactosyl-diacylglycerol; Diglucosyldiacylglycerol; Glycerophosphoglycoglycerolipid; Lipoteichoic acid; 1,2-Diacyl-3-alpha-D-glucosyl-sn-glycerol; alpha-Kojibiosyldiacylglycerol; UDP-6-sulfoquinovose; Sulfoquinovosyldiacylglycerol; Glycerophosphoglycoglycerolipid; Lipoteichoic acid; 1,2-Diacyl-3-O-[beta-D-galactosyl-(1->6)-beta-D-galactosyl]-sn-glycerol

This pathway is Glycerolipid metabolism - Streptococcus canis.
KEGG pathway scai00561
Class: Metabolism > Lipid metabolism

[Related pathways]
  Glycolysis / Gluconeogenesis; Fatty acid degradation; Glycerophospholipid metabolism
